Organism: Aeromicrobium endophyticum. Proteins placed by automatic annotation (unreviewed entries).

Sub-pathway: L-leucine from 3-methyl-2-oxobutanoate
Step 1 of 4: 2-isopropylmalate synthase (EC 2.3.3.13). Genes: leuA (DX116_16000, A0A371P3U3)
  3-methyl-2-oxobutanoate + acetyl-CoA + H2O = (2S)-2-isopropylmalate + CoA + H(+) [RHEA:21524]
Step 2 of 4: 3-isopropylmalate dehydratase (EC 4.2.1.33). Genes: leuC (DX116_15855, A0A371P3R6), leuD (DX116_15850, A0A371P3U5)
  (2R,3S)-3-isopropylmalate = (2S)-2-isopropylmalate [RHEA:32287]
Step 3 of 4: 3-isopropylmalate dehydrogenase (EC 1.1.1.85). Genes: leuB (DX116_10945, A0A371P191)
  (2R,3S)-3-isopropylmalate + NAD(+) = 4-methyl-2-oxopentanoate + CO2 + NADH [RHEA:32271]
Step 4 of 4: branched-chain-amino-acid transaminase (EC 2.6.1.42). Genes: DX116_10950 (A0A371P181)
  L-isoleucine + 2-oxoglutarate = (S)-3-methyl-2-oxopentanoate + L-glutamate [RHEA:24801]
  L-leucine + 2-oxoglutarate = 4-methyl-2-oxopentanoate + L-glutamate [RHEA:18321]
  L-valine + 2-oxoglutarate = 3-methyl-2-oxobutanoate + L-glutamate [RHEA:24813]

Pathway: L-leucine biosynthesis (amino-acid biosynthesis) in Aeromicrobium endophyticum.
